EMBL GEMs Rhodanobacter glycinis MO64: Carbohydrates and related molecules
Organism: Rhodanobacter glycinis MO64
3 reactions and 2 genes.
The model file names no subsystems; reactions are grouped by the subsystem or pathway that their identifiers have in BiGG, VMH, KEGG or MetaCyc, so a group may be only a fragment of its pathway.

1. FORAMD, EC 3.5.1.49
   H2O + Formamide → Formate + Ammonium  (cytosol)
   Genes: WP_092703757.1

2. Maltodextrin glucosidase  dextrin
   2 H2O + Dextrin → 2 D-Glucose  (cytosol)
   Genes: WP_092705069.1

3. B phosphoglucomutase, EC 5.4.2.6
   Beta D glucose 6 phosphate ⇌ Beta D Glucose 1 phosphate  (cytosol)

Genes: WP_092703757.1, WP_092705069.1